Carbohydrate-active enzymes of one genome, by CAZy family (locus or protein name [GenBank protein]).
Glycoside Hydrolases (GH) in 35 proteins; GlycosylTransferases (GT) in 25 proteins; Polysaccharide Lyases (PL) in 2 proteins; Carbohydrate Esterases (CE) in 3 proteins; Carbohydrate-Binding Modules (CBM) in 12 proteins

GH1 (6): GUT183_18650 (Bglb_5) [BDD39627.1]; GUT183_16250 (Bglb_2) [BDD39387.1]; GUT183_16270 (Bglb_3) [BDD39389.1]; GUT183_09240 [BDD38686.1]; GUT183_16410 (Bglb_4) [BDD39403.1]; GUT183_16230 (Bglb_1) [BDD39385.1]
GH2 (1): GUT183_07000 [BDD38462.1]
GH3 (3): GUT183_19250 [BDD39687.1]; GUT183_07070 [BDD38469.1]; GUT183_19270 [BDD39689.1]
GH13 (3): GUT183_07680 [BDD38530.1]; GUT183_06100 [BDD38372.1]; GUT183_02770 (TreA) [BDD38039.1]
GH13+CBM20 (1): GUT183_05120 (AmyA) [BDD38274.1]
GH23 (1): GUT183_09600 [BDD38722.1]
GH25 (1): GUT183_14620 [BDD39224.1]
GH32 (2): GUT183_16050 (Saca_2) [BDD39367.1]; GUT183_14190 (Saca_1) [BDD39181.1]
GH35 (1): GUT183_04420 [BDD38204.1]
GH36 (2): GUT183_07640 (Gala_2) [BDD38526.1]; GUT183_02410 (Gala_1) [BDD38003.1]
GH73 (1): GUT183_12530 [BDD39015.1]
GH77 (2): GUT183_19120 (Malq_2) [BDD39674.1]; GUT183_03940 (Malq_1) [BDD38156.1]
GH88 (1): GUT183_06550 [BDD38417.1]
GH170 (1): GUT183_18640 [BDD39626.1]
GHnc (2): GUT183_01880 [BDD37950.1]; GUT183_04910 (fragment) [BDD38253.1]
GT2 (8): GUT183_12450 [BDD39007.1]; GUT183_08920 [BDD38654.1]; GUT183_13800 [BDD39142.1]; GUT183_12500 (RgpF) [BDD39012.1]; GUT183_18520 [BDD39614.1]; GUT183_19240 [BDD39686.1]; GUT183_12400 [BDD39002.1]; GUT183_12430 [BDD39005.1]
GT4 (5): GUT183_12510 [BDD39013.1]; GUT183_13870 [BDD39149.1]; GUT183_05790 [BDD38341.1]; GUT183_13880 [BDD39150.1]; GUT183_05780 [BDD38340.1]
GT5 (1): GUT183_08830 (GlgA) [BDD38645.1]
GT28 (1): GUT183_04630 (MurG) [BDD38225.1]
GT35 (2): GUT183_07220 (Glgp_2) [BDD38484.1]; GUT183_03950 (Glgp_1) [BDD38157.1]
GT51 (3): GUT183_17600 [BDD39522.1]; GUT183_01220 (MrcB) [BDD37884.1]; GUT183_04040 [BDD38166.1]
GT119 (2): GUT183_14610 (FtsW) [BDD39223.1]; GUT183_13220 (RodA) [BDD39084.1]
GTnc (3): GUT183_13830 [BDD39145.1]; GUT183_12460 [BDD39008.1]; GUT183_12410 (fragment) [BDD39003.1]
PL12 (1): GUT183_06610 [BDD38423.1]
CE4 (1): GUT183_04980 [BDD38260.1]
CE7 (1): GUT183_14280 [BDD39190.1]
CE9 (1): GUT183_12140 (NagA) [BDD38976.1]
CBM32+GH16 (1): GUT183_13580 [BDD39120.1]
CBM34+GH13 (2): GUT183_05080 [BDD38270.1]; GUT183_14570 [BDD39219.1]
CBM41+CBM41+GH13+CBM41+CBM41+CBM48+GH13 (1): GUT183_18500 [BDD39612.1]
CBM48+GH13 (2): GUT183_10490 (fragment) [BDD38811.1]; GUT183_08820 (GlgB) [BDD38644.1]
CBM50 (1): GUT183_19460 (LysM) [BDD39708.1]
CBM68+CBM48+GH13 (1): GUT183_19180 [BDD39680.1]
CBM70+PL8 (1): GUT183_06600 (HysA) [BDD38422.1]

This is Streptococcus ruminantium GUT-183.